Organism: Micromonospora arborensis. Proteins placed by automatic annotation (unreviewed entries).

Sub-pathway: sirohydrochlorin from precorrin-2
Step 1 of 1: precorrin-2 dehydrogenase (EC 1.3.1.76). Genes: cobA (C7C45_26395, A0A318NCQ7)
  precorrin-2 + NAD(+) = sirohydrochlorin + NADH + 2 H(+) [RHEA:15613]

Pathway: siroheme biosynthesis (porphyrin-containing compound metabolism) in Micromonospora arborensis.
